Protein export - Luteitalea pratensis
KEGG pathway abac03060
Organism: Luteitalea pratensis (Prokaryotes > Bacteria > Acidobacteriota > Luteitalea)
Derived from the reference map by orthology, which does not show that the pathway is active here.
Class: Genetic Information Processing > Folding, sorting and degradation

Genes:
* LuPra_04859: preprotein translocase subunit SecY [K03076]
* secG_1 (LuPra_04896): Preprotein translocase subunit SecE [K03073]
* secG_2 (LuPra_05064): Protein-export membrane protein SecG [K03075]
* LuPra_05843: preprotein translocase subunit SecD [K03072]
* LuPra_05842: preprotein translocase subunit SecF [K03074]
* LuPra_05844: preprotein translocase subunit YajC [K03210]
* yidC (LuPra_06324): Oxa1Ec [K03217]
* LuPra_03461: preprotein translocase subunit SecA [K03070; EC 7.4.2.8]
* ffh (LuPra_04221): Signal recognition particle protein [K03106; EC 3.6.5.4]
* LuPra_01143: Bacteria_large_SRP [K01983]
* LuPra_01144: Bacteria_small_SRP [K01983]
* ftsY (LuPra_04226): Signal recognition particle receptor FtsY [K03110]
* arsA (LuPra_04050): Arsenical pump-driving ATPase [K01551; EC 7.3.2.7, 7.3.-.-]
* tatAd_1 (LuPra_04245): Sec-independent protein translocase protein TatAd [K03116]
* tatAd_2 (LuPra_04816): Sec-independent protein translocase protein TatAd [K03116]
* tatC_1 (LuPra_02196): Sec-independent protein translocase protein TatC [K03118]
* tatC_2 (LuPra_04817): Sec-independent protein translocase protein TatC [K03118]
* sipT (LuPra_03019): Signal peptidase I T [K03100; EC 3.4.21.89]
* lepB (LuPra_05872): Signal peptidase I [K03100; EC 3.4.21.89]
* lspA (LuPra_05823): Lipoprotein signal peptidase [K03101; EC 3.4.23.36]
